# RNA processing > pre-RNA splicing > spliceosome-associated non-snRNP MOS4-associated complex (MAC) > core components > component MAC3

Organism: Physcomitrium patens
Source: MapMan bin assignment (MapMan store resource 542)

Genes assigned to this bin (3):
- pp3c16_5930v3.1
- pp3c5_9900v3.1
- pp3c6_19920v3.1

Identifier: 16.1.3.1.4
Parent bin: RNA processing > pre-RNA splicing > spliceosome-associated non-snRNP MOS4-associated complex (MAC) > core components
